Teichoic acid biosynthesis in Lawsonibacter faecis

Class: Cell wall biogenesis. Proteins placed by automatic annotation (unreviewed entries).

Member: N-acetylglucosaminyldiphosphoundecaprenol N-acetyl-beta-D-mannosaminyltransferase (EC 2.4.1.187). Genes: H8S62_09530 (A0A8J6JLV5)
  UDP-N-acetyl-alpha-D-mannosamine + N-acetyl-alpha-D-glucosaminyl-di-trans,octa-cis-undecaprenyl diphosphate = N-acetyl-beta-D-mannosaminyl-(1->4)-N-acetyl-alpha-D-glucosaminyl di-trans,octa-cis-undecaprenyl diphosphate + UDP + H(+) [RHEA:16053]
